Kcng3
Organism: Rattus norvegicus (translated from human by orthology)
Identifier: F1LQV8

Regulation collected from pathway and interaction resources:
- A6HC66 regulates transcription of Kcng3 [HTRIdb; PMID 19828020]
- Binding partners, no direction known: Kcnb1 [BioGRID, HINT, HPRD, Lit-BM-17; PMID 11852086, 12060745, 19074135]